Siroheme biosynthesis in Qipengyuania algicida

Class: Porphyrin-containing compound metabolism. Proteins placed by automatic annotation (unreviewed entries).

Sub-pathway: sirohydrochlorin from precorrin-2
Step 1 of 1: precorrin-2 dehydrogenase (EC 1.3.1.76). Genes: GRI58_08515 (A0A845AI55)
  precorrin-2 + NAD(+) = sirohydrochlorin + NADH + 2 H(+) [RHEA:15613]

Not placed at a step:
Other members. Genes: cobA (GRI58_01425, A0A845AEV2)
